One subsystem of Photobacterium_phosphoreum_A38_bc82_testmultiplegenomes (TheMEMOLab/SalmonMicrobialGenomeAtlas_SMGA), a genome-scale metabolic model of Photobacterium phosphoreum: 19 reactions and 19 genes.
The model file names no subsystems; reactions are grouped by the subsystem or pathway that their identifiers have in BiGG, VMH, KEGG or MetaCyc, so a group may be only a fragment of its pathway.

1. L arogenate NAD plus oxidoreductase, EC 1.3.1.43, 1.3.1.79
   NAD+ + L-Arogenate -> CO2 + NADH + L-Tyrosine  (cytosol)
   Genes: Photobacterium_phosphoreum_A38_bc82__testmultiplegenomes.RAST.CDS.3043

2. Phosphoenolpyruvate D erythrose 4 phosphate C 1 carboxyvinyltransferase phosphate hydrolysing 2 carboxy 2 oxoethyl forming, EC 2.5.1.54, 4.1.2.15
   H2O + Phosphoenolpyruvate + D-Erythrose 4-phosphate -> Phosphate + 2-Dehydro-3-deoxy-D-arabino-heptonate 7-phosphate  (cytosol)
   Genes: Photobacterium_phosphoreum_A38_bc82__testmultiplegenomes.RAST.CDS.4387 or Photobacterium_phosphoreum_A38_bc82__testmultiplegenomes.RAST.CDS.3042 or Photobacterium_phosphoreum_A38_bc82__testmultiplegenomes.RAST.CDS.947

3. 2 Dehydro 3 deoxy D arabino heptonate 7 phosphate phosphate lyase cyclyzing, EC 4.2.3.4
   2-Dehydro-3-deoxy-D-arabino-heptonate 7-phosphate -> Phosphate + 3-Dehydroquinate  (cytosol)
   Genes: Photobacterium_phosphoreum_A38_bc82__testmultiplegenomes.RAST.CDS.2682

4. 3 Dehydroquinate hydro lyase, EC 4.2.1.10
   3-Dehydroquinate -> H2O + 3-Dehydroshikimate  (cytosol)
   Genes: Photobacterium_phosphoreum_A38_bc82__testmultiplegenomes.RAST.CDS.2199

5. Shikimate NADP plus 3 oxidoreductase, EC 1.1.1.25, 1.1.1.282
   NADP+ + Shikimate <-> H+ + NADPH + 3-Dehydroshikimate  (cytosol)
   Genes: Photobacterium_phosphoreum_A38_bc82__testmultiplegenomes.RAST.CDS.2361

6. ATP shikimate 3 phosphotransferase, EC 2.7.1.71
   ATP + Shikimate -> H+ + ADP + Shikimate 5-phosphate  (cytosol)
   Genes: Photobacterium_phosphoreum_A38_bc82__testmultiplegenomes.RAST.CDS.2681

7. Phosphoenolpyruvate 3 phosphoshikimate 5 O 1 carboxyvinyl transferase, EC 2.5.1.19
   Phosphoenolpyruvate + Shikimate 5-phosphate <-> Phosphate + 5-O-(1-Carboxyvinyl)-3-phosphoshikimate  (cytosol)
   Genes: Photobacterium_phosphoreum_A38_bc82__testmultiplegenomes.RAST.CDS.3043 or (Photobacterium_phosphoreum_A38_bc82__testmultiplegenomes.RAST.CDS.1215 or Photobacterium_phosphoreum_A38_bc82__testmultiplegenomes.RAST.CDS.1216)

8. 5 O 1 Carboxyvinyl 3 phosphoshikimate phosphate lyase chorismate forming, EC 4.2.3.5
   5-O-(1-Carboxyvinyl)-3-phosphoshikimate -> Phosphate + Chorismate  (cytosol)
   Genes: Photobacterium_phosphoreum_A38_bc82__testmultiplegenomes.RAST.CDS.3288 or Photobacterium_phosphoreum_A38_bc82__testmultiplegenomes.RAST.CDS.3289

9. chorismate pyruvate lyase amino accepting anthranilate forming, EC 4.1.3.27
   Ammonium + Chorismate -> H2O + H+ + Pyruvate + Anthranilate  (cytosol)
   Genes: Photobacterium_phosphoreum_A38_bc82__testmultiplegenomes.RAST.CDS.1257 and Photobacterium_phosphoreum_A38_bc82__testmultiplegenomes.RAST.CDS.1256

10. N 5 Phospho D ribosylanthranilate pyrophosphate phosphoribosyl transferase, EC 2.4.2.18
   5-Phospho-alpha-D-ribose 1-diphosphate + Anthranilate -> H+ + Diphosphate + N-(5-Phospho-D-ribosyl)anthranilate  (cytosol)
   Genes: Photobacterium_phosphoreum_A38_bc82__testmultiplegenomes.RAST.CDS.1258

11. N 5 Phospho beta D ribosylanthranilate ketol isomerase, EC 5.3.1.24
   N-(5-Phospho-D-ribosyl)anthranilate <-> 1-(2-Carboxyphenylamino)-1-deoxy-D-ribulose 5-phosphate  (cytosol)
   Genes: Photobacterium_phosphoreum_A38_bc82__testmultiplegenomes.RAST.CDS.1259

12. 1 2 Carboxyphenylamino 1 deoxy D ribulose 5 phosphate carboxy lyasecyclizing, EC 4.1.1.48
   H+ + 1-(2-Carboxyphenylamino)-1-deoxy-D-ribulose 5-phosphate -> H2O + CO2 + C'-(3-Indolyl)-glycerol 3-phosphate  (cytosol)
   Genes: Photobacterium_phosphoreum_A38_bc82__testmultiplegenomes.RAST.CDS.1259

13. 1S 2R 1 C indol 3 ylglycerol 3 phosphate D glyceraldehyde 3 phosphate lyase, EC 4.1.2.8, 4.2.1.20
   C'-(3-Indolyl)-glycerol 3-phosphate <-> Indole + Glyceraldehyde 3-phosphate  (cytosol)
   Genes: Photobacterium_phosphoreum_A38_bc82__testmultiplegenomes.RAST.CDS.1260 and Photobacterium_phosphoreum_A38_bc82__testmultiplegenomes.RAST.CDS.1261

14. L serine hydro lyase adding indole L tryptophan forming, EC 4.2.1.122, 4.2.1.20
   L-Serine + Indole -> H2O + L-Tryptophan  (cytosol)
   Genes: Photobacterium_phosphoreum_A38_bc82__testmultiplegenomes.RAST.CDS.1260 and Photobacterium_phosphoreum_A38_bc82__testmultiplegenomes.RAST.CDS.1261

15. Chorismate pyruvate lyase amino accepting, EC 4.1.3.27
   L-Glutamine + Chorismate -> H+ + Pyruvate + L-Glutamate + Anthranilate  (cytosol)
   Genes: Photobacterium_phosphoreum_A38_bc82__testmultiplegenomes.RAST.CDS.1256 and Photobacterium_phosphoreum_A38_bc82__testmultiplegenomes.RAST.CDS.1257

16. Chorismate pyruvatemutase, EC 5.4.99.5
   Chorismate -> Prephenate  (cytosol)
   Genes: (Photobacterium_phosphoreum_A38_bc82__testmultiplegenomes.RAST.CDS.3044 or Photobacterium_phosphoreum_A38_bc82__testmultiplegenomes.RAST.CDS.3043) or Photobacterium_phosphoreum_A38_bc82__testmultiplegenomes.RAST.CDS.3044

17. prephenate hydro lyase decarboxylating phenylpyruvate forming, EC 4.2.1.51, 4.2.1.91
   H+ + Prephenate -> H2O + CO2 + Phenylpyruvate  (cytosol)
   Genes: (Photobacterium_phosphoreum_A38_bc82__testmultiplegenomes.RAST.CDS.3044 or Photobacterium_phosphoreum_A38_bc82__testmultiplegenomes.RAST.CDS.3043) or Photobacterium_phosphoreum_A38_bc82__testmultiplegenomes.RAST.CDS.3044

18. Prephenate NAD plus oxidoreductasedecarboxylating, EC 1.3.1.12
   NAD+ + Prephenate -> CO2 + NADH + 3-(4-Hydroxyphenyl)pyruvate  (cytosol)
   Genes: Photobacterium_phosphoreum_A38_bc82__testmultiplegenomes.RAST.CDS.3043 or (Photobacterium_phosphoreum_A38_bc82__testmultiplegenomes.RAST.CDS.1216 or Photobacterium_phosphoreum_A38_bc82__testmultiplegenomes.RAST.CDS.1215)

19. Prephenate NADP plus oxidoreductasedecarboxylating, EC 1.3.1.13
   NADP+ + Prephenate -> CO2 + NADPH + 3-(4-Hydroxyphenyl)pyruvate  (cytosol)
   Genes: Photobacterium_phosphoreum_A38_bc82__testmultiplegenomes.RAST.CDS.3043

Subsystem: Phenylalanine, tyrosine and tryptophan biosynthesis